# RNA processing > pre-mRNA splicing > U2-type-intron-specific major spliceosome > U5 small nuclear ribonucleoprotein particle (snRNP) > protein factor (PRPF6/PRP1/STA1)

Organism: Marchantia polymorpha
Source: MapMan bin assignment (PLAZA 5.0)

Genes assigned to this bin (1):
- Mapoly0016s0118

Identifier: 16.2.1.4.5
Parent bin: RNA processing > pre-mRNA splicing > U2-type-intron-specific major spliceosome > U5 small nuclear ribonucleoprotein particle (snRNP)
